A KEGG organism pathway
Organism: Thermochaetoides thermophila (Eukaryotes > Fungi > Ascomycetes > Sordariomycetes)
The steps and any description are KEGG's general ones. This genome's genes are matched to them by orthology.

[Reaction sequence 1]
1) Nitrate => Nitrite. Nitrite + NAD+ + H2O <=> Nitrate + NADH + H+ (R00794, EC 1.7.1.1, 1.7.1.2). Catalysed by nitrate reductase (NAD(P)H): CTHT_0029850. Alternatively: Nitrite + NADP+ + H2O <=> Nitrate + NADPH + H+ (R00796, EC 1.7.1.2, 1.7.1.3). Catalysed by nitrate reductase (NAD(P)H): CTHT_0029850.
2) Nitrite => Ammonia. Ammonia + 3 NAD+ + 2 H2O <=> Nitrite + 3 NADH + 3 H+ (R00787, EC 1.7.1.4). Catalysed by nitrite reductase (NAD(P)H): CTHT_0041190. Alternatively: Ammonia + 3 NADP+ + 2 H2O <=> Nitrite + 3 NADPH + 3 H+ (R00789, EC 1.7.1.4). Catalysed by nitrite reductase (NAD(P)H): CTHT_0041190.

[Further reactions]
  Ammonia => L-Glutamine. ATP + L-Glutamate + Ammonia <=> ADP + Orthophosphate + L-Glutamine (R00253, EC 6.3.1.2). Catalysed by glutamine synthetase: CTHT_0003770, CTHT_0010780, CTHT_0062540.
  L-Glutamate <=> Ammonia. L-Glutamate + NAD+ + H2O <=> 2-Oxoglutarate + Ammonia + NADH + H+ (R00243, EC 1.4.1.2). Catalysed by glutamate dehydrogenase: CTHT_0027020.
  L-Glutamate <=> Ammonia. L-Glutamate + NADP+ + H2O <=> 2-Oxoglutarate + Ammonia + NADPH + H+ (R00248, EC 1.4.1.4). Catalysed by glutamate dehydrogenase (NADP+): CTHT_0027970.
  L-Glutamine => L-Glutamate. 2 L-Glutamate + NAD+ <=> L-Glutamine + 2-Oxoglutarate + NADH + H+ (R00093, EC 1.4.1.14). Catalysed by glutamate synthase (NADH): CTHT_0008270.
  CO2 => HCO3-. HCO3- + H+ <=> CO2 + H2O (R10092, EC 4.2.1.1). Catalysed by carbonic anhydrase: CTHT_0017790, CTHT_0042540, CTHT_0069120.
  HCO3- + Cyanate => Carbamate. Cyanate + H+ + HCO3- <=> CO2 + Carbamate (R03546, EC 4.2.1.104). Catalysed by cyanate lyase: CTHT_0066110.
  2-Nitropropane => Nitrite. Ethylnitronate + Oxygen + Reduced FMN <=> Acetaldehyde + Nitrite + FMN + H2O (R00025, EC 1.13.12.16). Catalysed by nitronate monooxygenase: CTHT_0074680.
  Formamide => Ammonia + Formate. Formamide + H2O <=> Formate + Ammonia (R00524, EC 3.5.1.49). Catalysed by formamidase: CTHT_0048880.
  Nitrile => Ammonia. Nitrile + 2 H2O <=> Carboxylate + Ammonia (R00540, EC 3.5.5.1). Catalysed by nitrilase: CTHT_0015530.

[Other genes on the map]
  CTHT_0042040: putative inorganic anion transmembrane transporter protein [K02575]
  CTHT_0061130: putative inorganic anion transmembrane transporter protein [K02575]

Name of this pathway: Nitrogen metabolism - Thermochaetoides thermophila
KEGG pathway cthr00910
Class: Metabolism > Energy metabolism

[Modules complete in this genome]
  Assimilatory nitrate reduction, nitrate => ammonia (M00531)
